Organism: Weissella viridescens. Proteins placed by automatic annotation (unreviewed entries).

Member: non-specific protein-tyrosine kinase (EC 2.7.10.2). Genes: IV50_GL001247 (A0A0R2GZ22)
  L-tyrosyl-[protein] + ATP = O-phospho-L-tyrosyl-[protein] + ADP + H(+) [RHEA:10596]

Pathway: capsule polysaccharide biosynthesis (capsule biogenesis) in Weissella viridescens.
